Nitrogen metabolism in unclassified Coprobacter (metagenomic species pangenome msp_1360)
Subsystem of Gut microbiome atlas model msp_1360, a genome-scale metabolic model of unclassified Coprobacter (metagenomic species pangenome msp_1360). It holds 4 reactions.
The model file names no subsystems; reactions are grouped by the subsystem or pathway that their identifiers have in BiGG, VMH, KEGG or MetaCyc, so a group may be only a fragment of its pathway.

reaction | equation | compartment | EC | gene rule | PMID
rxn00109: Ammonia:(acceptor) oxidoreductase | NADH + 2 H+ + Hydroxylamine => H2O + NAD + NH3 | cytosol | 1.7.1.10, 1.7.99.1 | - | -
rxn00388: Nitrile aminohydrolase | 2 H2O + R-CN <=> NH3 + Carboxylic acid | cytosol | 3.5.5.1, 3.5.5.2, 3.5.5.5, 3.5.5.7 | - | -
rxn01016: ATP:carbamate phosphotransferase | ADP + Carbamoylphosphate => ATP + H+ + Carbamate | cytosol | 2.7.2.2 | - | -
rxn14250: ethylnitronate:oxygen 2-oxidoreductase (nitrite-forming) | O2 + FMNH2 + Ethylnitronate => H2O + FMN + Acetaldehyde + Nitrite | cytosol | 1.13.12.16 | - | -